# Photosynthesis > photophosphorylation > chlororespiration > NADH dehydrogenase-like (NDH) complex > subcomplex A > component NdhM

Organism: Aquilegia oxysepala
Source: MapMan bin assignment (PLAZA 5.0)

Genes assigned to this bin (1):
- Aqoxy6G00304

Identifier: 1.1.8.1.2.6
Parent bin: Photosynthesis > photophosphorylation > chlororespiration > NADH dehydrogenase-like (NDH) complex > subcomplex A
